# Non-homologous end-joining - Pezoporus occidentalis (night parrot)
KEGG pathway pocc03450
Organism: Pezoporus occidentalis (night parrot) (Eukaryotes > Animals > Birds > Psittaciformes)
The steps and any description are KEGG's general ones. This genome's genes are matched to them by orthology.
Only part of this genome's gene assignments is listed here.
Class: Genetic Information Processing > Replication and repair

Genes
DNTT (134159441): DNA nucleotidylexotransferase [K00977; EC 2.7.7.31]
FEN1 (134169729): flap endonuclease-1 [K04799; EC 3.1.-.-]
